Biosynthesis of various plant secondary metabolites - Chondromyces crocatus
KEGG pathway ccro00999
Organism: Chondromyces crocatus (Prokaryotes > Bacteria > Myxococcota > Chondromyces)
Projected from a reference pathway through KEGG orthologs, so not all of it need apply to this organism.
Class: Metabolism > Biosynthesis of other secondary metabolites

## Reactions
* L-Methionine => S-Adenosyl-L-methionine. Orthophosphate + Diphosphate + S-Adenosyl-L-methionine <=> ATP + L-Methionine + H2O (R00177, EC 2.5.1.6). Catalysed by S-adenosylmethionine synthetase: metK (CMC5_076810).
* cis-beta-D-Glucosyl-2-hydroxycinnamate => cis-2-Hydroxycinnamate. cis-beta-D-Glucosyl-2-hydroxycinnamate + H2O <=> cis-2-Hydroxycinnamate + D-Glucose (R04998, EC 3.2.1.21). Catalysed by beta-glucosidase: bglX (CMC5_041560).
* 3-Dehydroshikimate => 3,5-Dehydroshikimate. 3-Dehydroshikimate + NADP+ <=> 3,5-Dehydroshikimate + NADPH + H+ (R12885, EC 1.1.1.25). Catalysed by shikimate dehydrogenase: CMC5_065590.
